MapMan bin: Photosynthesis > photophosphorylation > photosystem II > assembly > assembly factor (HCF106)
Species: Zoysia japonica ssp. nagirizaki
Database: MapMan bin assignment (PLAZA 5.0)
Identifier: 1.1.1.3.4
Parent bin: Photosynthesis > photophosphorylation > photosystem II > assembly

Genes assigned to this bin (2):
- Zjn_sc00006.1.g04980.1.sm.mkhc
- Zjn_sc00090.1.g00470.1.sm.mkhc
